Organism: Vaccinium macrocarpon
Source: MapMan bin assignment (PLAZA 5.0)

Genes assigned to this bin (1):
- vmacro11955

MapMan bin: Cell cycle organisation > DNA replication > elongation > DNA polymerase delta complex > component POLD3
Identifier: 13.2.3.2.3
Parent bin: Cell cycle organisation > DNA replication > elongation > DNA polymerase delta complex
